Fatty acid beta-oxidation in Heyndrickxia camelliae

Class: Lipid metabolism. Proteins placed by automatic annotation (unreviewed entries).

Member: 3-hydroxyacyl-CoA dehydrogenase (EC 1.1.1.35). Genes: CWO92_16805 (A0A2N3LH76)
  a (3S)-3-hydroxyacyl-CoA + NAD(+) = a 3-oxoacyl-CoA + NADH + H(+) [RHEA:22432]
